Pathway: Homologous recombination - Mariniplasma anaerobium
KEGG pathway manr03440
Organism: Mariniplasma anaerobium (Prokaryotes > Bacteria > Mycoplasmatota > Mariniplasma)
Projected from a reference pathway through KEGG orthologs, so not all of it need apply to this organism.
Class: Genetic Information Processing > Replication and repair

Genes:
  MPAN_000860: hypothetical protein [K03111]
  ssb2 (MPAN_003170): single-stranded DNA-binding protein 2 [K03111]
  MPAN_008390: hypothetical protein [K03111]
  MPAN_009980: hypothetical protein [K03111]
  recF (MPAN_000040): DNA replication and repair protein RecF [K03629]
  MPAN_004350: hypothetical protein [K03584]
  recR (MPAN_017460): recombination protein RecR [K06187]
  recA (MPAN_005440): protein RecA [K03553]
  polA (MPAN_004890): DNA polymerase [K02335; EC 2.7.7.7]
  ruvA (MPAN_009420): Holliday junction ATP-dependent DNA helicase RuvA [K03550]
  ruvB (MPAN_009410): Holliday junction ATP-dependent DNA helicase RuvB [K03551; EC 5.6.2.4]
  recG (MPAN_003790): ATP-dependent DNA helicase RecG [K03655; EC 5.6.2.4]
  recD2 (MPAN_007310): ATP-dependent RecD-like DNA helicase [K03581; EC 3.1.11.5]
  dnaE (MPAN_003900): DNA-directed DNA polymerase [K02337; EC 2.7.7.7]
  polC (MPAN_013120): DNA polymerase III PolC-type [K03763; EC 2.7.7.7]
  dnaN (MPAN_000020): DNA polymerase III subunit beta [K02338; EC 2.7.7.7]
  MPAN_017480: DNA polymerase III subunit gamma/tau [K02343; EC 2.7.7.7]
  yqeN (MPAN_005400): hypothetical protein [K02340; EC 2.7.7.7]
  holB (MPAN_002650): DNA polymerase III subunit delta' [K02341; EC 2.7.7.7]
  MPAN_005410: hypothetical protein [K02342; EC 2.7.7.7]
  priA (MPAN_012360): primosomal protein N' [K04066; EC 5.6.2.4]
